EMBL GEMs Aminomonas paucivorans DSM 12260: Lipopolysaccharide Biosynthesis / Recycling
Organism: Aminomonas paucivorans DSM 12260
55 reactions and 27 genes.
The model file names no subsystems; reactions are grouped by the subsystem or pathway that their identifiers have in BiGG, VMH, KEGG or MetaCyc, so a group may be only a fragment of its pathway.

reaction | equation | compartment | EC | gene rule | PMID
KDOPS: 3-deoxy -D-manno-octulosonic -acid 8-phosphate synthase | D-Arabinose 5-phosphate + H2O + Phosphoenolpyruvate -> 3-Deoxy-D-manno-octulosonate 8-phosphate + Phosphate | cytosol | 2.5.1.55 | WP_006300504.1 | -
KDOPP: 3-deoxy-manno-octulosonate-8-phosphatase | H2O + 3-Deoxy-D-manno-octulosonate 8-phosphate -> 3-Deoxy-D-manno-2-octulosonate + Phosphate | cytosol | 3.1.3.45 | WP_006300497.1 | -
KDOCT2: 3-deoxy-manno-octulosonate cytidylyltransferase | CTP + 3-Deoxy-D-manno-2-octulosonate -> CMP-3-deoxy-D-manno-octulosonate + Diphosphate | cytosol | 2.7.7.38 | WP_006300503.1 | -
MOAT: 3-deoxy-D-manno-octulosonic acid transferase | CMP-3-deoxy-D-manno-octulosonate + 2,3,2'3'-Tetrakis(beta-hydroxymyristoyl)-D-glucosaminyl-1,6-beta-D-glucosamine 1,4'-bisphosphate -> CMP + H+ + KDO-lipid IV(A) | cytosol | 2.4.99.12 | WP_006300506.1 | -
MOAT2: 3-deoxy-D-manno-octulosonic acid transferase | CMP-3-deoxy-D-manno-octulosonate + KDO-lipid IV(A) -> CMP + H+ + KDO(2)-lipid IV(A) | cytosol | 2.4.99.13 | WP_006300506.1 | -
EDTXS1: Endotoxin Synthesis (lauroyl transferase) | Dodecanoyl-ACP (n-C12:0ACP) + KDO(2)-lipid IV(A) -> Acyl carrier protein + KDO(2)-lipid IV(A) with laurate | cytosol | 2.3.1.241 | WP_006300002.1 | -
UAGAAT: UDP-N-acetylglucosamine acyltransferase | (R)-3-Hydroxytetradecanoyl-[acyl-carrier protein] + UDP-N-acetyl-D-glucosamine <-> Acyl carrier protein + UDP-3-O-(3-hydroxytetradecanoyl)-N-acetylglucosamine | cytosol | 2.3.1.129 | WP_006300496.1 | -
UAGAATN: UDP-2-N-acetylglucose-2,3-diamine acyltransferase | (R)-3-Hydroxytetradecanoyl-[acyl-carrier protein] + UDP-2-N-acetylglucose-2,3-diamine <-> Acyl carrier protein + H+ + UDP-3-N-(3-hydroxytetradecanoyl)-2-N-acetylglucosediamine | cytosol | - | WP_006300496.1 | -
UHGADAN: UDP-3-N-2-N-acetylglucosediamine deacetylase | H2O + UDP-3-N-(3-hydroxytetradecanoyl)-2-N-acetylglucosediamine -> Acetate + UDP-3-N-(3-hydroxytetradecanoyl)-glucose-2,3-diamine | cytosol | - | - | -
U23GAATN: UDP-3-N-(3-hydroxymyristoyl)glucosediamine 2-N-acyltransferase | (R)-3-Hydroxytetradecanoyl-[acyl-carrier protein] + UDP-3-N-(3-hydroxytetradecanoyl)-glucose-2,3-diamine -> Acyl carrier protein + H+ + UDP-2,3-bis(3-hydroxytetradecanoyl)glucosediamine | cytosol | - | WP_006300493.1 | -
LPADSSN: Lipid A disaccaride synthase (glucosediaminyl) | 2,3-Bis(3-hydroxytetradecanoyl)-beta-D-glucosediamine 1-phosphate + UDP-2,3-bis(3-hydroxytetradecanoyl)glucosediamine -> H+ + UDP + Lipid A Disaccharide (glucosediaminyl) | cytosol | - | WP_006299779.1 | -
TDSKN: Tetraacyldisaccharide 4'kinase (glucosediaminyl) | ATP + Lipid A Disaccharide (glucosediaminyl) -> ADP + H+ + 2,3,2'3'-Tetrakis(beta-hydroxymyristoyl)-D-glucosaminyl-1,6-beta-D-glucosediaminyl 1,4'-bisphosphate | cytosol | - | WP_006300502.1 | -
MOATN: 3-deoxy-D-manno-octulosonic acid transferase (glucosediaminyl) | CMP-3-deoxy-D-manno-octulosonate + 2,3,2'3'-Tetrakis(beta-hydroxymyristoyl)-D-glucosaminyl-1,6-beta-D-glucosediaminyl 1,4'-bisphosphate -> CMP + H+ + KDO-lipid IV(A) (glucosediaminyl) | cytosol | - | WP_006300506.1 | -
MOAT2N: 3-deoxy-D-manno-octulosonic acid transferase (glucosediaminyl) | CMP-3-deoxy-D-manno-octulosonate + KDO-lipid IV(A) (glucosediaminyl) -> CMP + H+ + KDO(2)-lipid IV(A) (glucosediaminyl) | cytosol | - | WP_006300506.1 | -
EDTXS1N: Endotoxin Synthesis (lauroyl transferase) (glucosediaminyl) | Dodecanoyl-ACP (n-C12:0ACP) + KDO(2)-lipid IV(A) (glucosediaminyl) -> Acyl carrier protein + KDO(2)-lipid IV(A) with laurate (glucosediaminyl) | cytosol | - | WP_006300002.1 | -
EDTXS2N: Endotoxin Synthesis (myristoyl transferase) (glucosediaminyl) | Myristoyl-ACP (n-C14:0ACP) + KDO(2)-lipid IV(A) with laurate (glucosediaminyl) -> Acyl carrier protein + KDO(2)-lipid (A) (glucosediaminyl) | cytosol | - | - | -
HEPT1N: Heptosyltransferase I (LPS core synthesis) (glucosediaminyl) | ADP-L-glycero-D-manno-heptose + KDO(2)-lipid (A) (glucosediaminyl) -> ADP + H+ + Heptosyl-kdo2-lipidA (glucosediaminyl) | cytosol | - | - | -
HEPT2N: Heptosyltransferase II (LPS core synthesis) (glucosediaminyl) | ADP-L-glycero-D-manno-heptose + Heptosyl-kdo2-lipidA (glucosediaminyl) -> ADP + H+ + Heptosyl-heptosyl-kdo2-lipidA (glucosediaminyl) | cytosol | - | WP_006300511.1 | -
GLCTR4N: Glucosyltransferase (LPS core synthesis) (glucosediamine) (glucosyl-(1->4Hep1)-heptosyl-(1->3)-heptosyl-(1->5)-kdo2-lipidA) | UDPglucose + Heptosyl-heptosyl-kdo2-lipidA (glucosediaminyl) -> H+ + UDP + Glucosyl-heptosyl-heptosyl-kdo2-lipidA (glucosediamine) | cytosol | - | - | -
HEPT5N: Heptosyltransferase (LPS core synthesis) (glucosediamine) (heptosyl-(1->3Hep2)-glucosyl-(1->4Hep1)-heptosyl-(1->3)-heptosyl-(1->5)-kdo2-lipidA) | ADP-L-glycero-D-manno-heptose + Glucosyl-heptosyl-heptosyl-kdo2-lipidA (glucosediamine) -> ADP + H+ + Heptosyl-glucosyl-heptosyl-heptosyl-kdo2-lipidA (glucosediamine) | cytosol | - | - | -
GM2LIPAabcpp: Geobacter metallireucens modelified lipid A transport via ABC system (periplasm) | ATP [cytosol] + H2O [cytosol] + Heptosyl-glucosyl-heptosyl-heptosyl-kdo2-lipidA (glucosediamine) [cytosol] -> ADP [cytosol] + H+ [cytosol] + Phosphate [cytosol] + Heptosyl-glucosyl-heptosyl-heptosyl-kdo2-lipidA (glucosediamine) [periplasm] | several | - | WP_006300501.1 | -
LA4NTGM2pp: 4-amino-4-deoxy-L-arabinotransferase (LPS lipid A modification, periplasmic face of membrane)) | Undecaprenyl phosphate-4-amino-4-deoxy-L-arabinose + Heptosyl-glucosyl-heptosyl-heptosyl-kdo2-lipidA (glucosediamine) -> Undecaprenyl phosphate + 4-Amino-4-deoxy-L-arabinose modified core oligosaccharide lipid A (G. metallireducens, variant 2) | periplasm | - | WP_006299981.1 | -
GM2LIPAabctex: G. metallireducens core lipid A transport via ABC system (periplasm to extracellular) | ATP [cytosol] + H2O [cytosol] + 4-Amino-4-deoxy-L-arabinose modified core oligosaccharide lipid A (G. metallireducens, variant 2) [periplasm] -> ADP [cytosol] + H+ [cytosol] + Phosphate [cytosol] + 4-Amino-4-deoxy-L-arabinose modified core oligosaccharide lipid A (G. metallireducens, variant 2) [extracellular space] | several | - | - | -
UDCPPtppi: Undecaprenyl phosphate transport (cytoplasm to periplasm) | Undecaprenyl phosphate [periplasm] -> Undecaprenyl phosphate [cytosol] | several | - | - | -
UPLA4FNT: Undecaprenyl phosphate-L-Ara4FN transferase | Undecaprenyl phosphate + Uridine 5''-diphospho-{beta}-4-deoxy-4-formamido-L-arabinose -> Undecaprenyl phosphate-4-amino-4-formyl-L-arabinose + UDP | cytosol | - | WP_006299979.1 or WP_006301735.1 | -
UPLA4FNF: Undecaprenyl phosphate-L-Ara4FN formylase | H2O + Undecaprenyl phosphate-4-amino-4-formyl-L-arabinose -> Formate + Undecaprenyl phosphate-4-amino-4-deoxy-L-arabinose | cytosol | - | WP_006299974.1 | -
ULA4Ntppi: Transport (cytoplasm to periplasm) | Undecaprenyl phosphate-4-amino-4-deoxy-L-arabinose [cytosol] -> Undecaprenyl phosphate-4-amino-4-deoxy-L-arabinose [periplasm] | several | - | - | -
LA4NTGM1pp: 4-amino-4-deoxy-L-arabinotransferase (LPS lipid A modification, periplasmic face of membrane)) | Undecaprenyl phosphate-4-amino-4-deoxy-L-arabinose + Heptosyl-glucosyl-heptosyl-heptosyl-kdo2-lipidA -> Undecaprenyl phosphate + 4-Amino-4-deoxy-L-arabinose modified core oligosaccharide lipid A (G. metallireducens, variant 1) | periplasm | - | WP_006299981.1 | -
GM1LIPAabctex: G. metallireducens core lipid A transport via ABC system (periplasm to extracellular) | ATP [cytosol] + H2O [cytosol] + 4-Amino-4-deoxy-L-arabinose modified core oligosaccharide lipid A (G. metallireducens, variant 1) [periplasm] -> ADP [cytosol] + H+ [cytosol] + Phosphate [cytosol] + 4-Amino-4-deoxy-L-arabinose modified core oligosaccharide lipid A (G. metallireducens, variant 1) [extracellular space] | several | - | - | -
USHDN: UDP-N-2,N-3-di-(3-hydroxyacyl)glucosediamine pyrophosphatase | H2O + UDP-2,3-bis(3-hydroxytetradecanoyl)glucosediamine -> 2 H+ + UMP + 2,3-Bis(3-hydroxytetradecanoyl)-beta-D-glucosediamine 1-phosphate | cytosol | - | - | -
UHGADA: UDP-3-O-acetylglucosamine deacetylase | H2O + UDP-3-O-(3-hydroxytetradecanoyl)-N-acetylglucosamine -> Acetate + UDP-3-O-(3-hydroxytetradecanoyl)-D-glucosamine | cytosol | 3.5.1.108 | WP_083806762.1 | -
U23GAAT: UDP-3-O-(3-hydroxymyristoyl)glucosamine acyltransferase | (R)-3-Hydroxytetradecanoyl-[acyl-carrier protein] + UDP-3-O-(3-hydroxytetradecanoyl)-D-glucosamine -> Acyl carrier protein + H+ + UDP-2,3-bis(3-hydroxytetradecanoyl)glucosamine | cytosol | 2.3.1.191 | WP_006300493.1 | -
LPADSS: Lipid A disaccaride synthase | 2,3-Bis(3-hydroxytetradecanoyl)-beta-D-glucosaminyl 1-phosphate + UDP-2,3-bis(3-hydroxytetradecanoyl)glucosamine -> H+ + Lipid A Disaccharide + UDP | cytosol | 2.4.1.182 | WP_006299779.1 or WP_006300500.1 | -
TDSK: Tetraacyldisaccharide 4'kinase | ATP + Lipid A Disaccharide -> ADP + H+ + 2,3,2'3'-Tetrakis(beta-hydroxymyristoyl)-D-glucosaminyl-1,6-beta-D-glucosamine 1,4'-bisphosphate | cytosol | 2.7.1.130 | WP_006300502.1 | -
USHD: UDP-sugar hydrolase | H2O + UDP-2,3-bis(3-hydroxytetradecanoyl)glucosamine -> 2 H+ + 2,3-Bis(3-hydroxytetradecanoyl)-beta-D-glucosaminyl 1-phosphate + UMP | cytosol | 3.6.1.54 | - | -
EDTXS2: Endotoxin Synthesis (myristoyl transferase) | KDO(2)-lipid IV(A) with laurate + Myristoyl-ACP (n-C14:0ACP) -> Acyl carrier protein + KDO(2)-lipid (A) | cytosol | 2.3.1.243 | - | -
HEPT1: Heptosyltransferase I (LPS core synthesis) | ADP-L-glycero-D-manno-heptose + KDO(2)-lipid (A) -> ADP + H+ + Heptosyl-kdo2-lipidA | cytosol | 2.4 | - | -
HEPT2: Heptosyltransferase II (LPS core synthesis) | ADP-L-glycero-D-manno-heptose + Heptosyl-kdo2-lipidA -> ADP + H+ + Heptosyl-heptosyl-kdo2-lipidA | cytosol | 2 | WP_006300511.1 | -
GLCTR4: Glucosyltransferase (LPS core synthesis) (glucosyl-(1->4Hep1)-heptosyl-(1->3)-heptosyl-(1->5)-kdo2-lipidA) | Heptosyl-heptosyl-kdo2-lipidA + UDPglucose -> H+ + UDP + Glucosyl-heptosyl-heptosyl-kdo2-lipidA | cytosol | - | - | -
HEPT5: Heptosyltransferase (LPS core synthesis) (heptosyl-(1->3Hep2)-glucosyl-(1->4Hep1)-heptosyl-(1->3)-heptosyl-(1->5)-kdo2-lipidA) | ADP-L-glycero-D-manno-heptose + Glucosyl-heptosyl-heptosyl-kdo2-lipidA -> ADP + H+ + Heptosyl-glucosyl-heptosyl-heptosyl-kdo2-lipidA | cytosol | - | - | -
GM1LIPAabcpp: Geobacter metallireucens modelified lipid A transport via ABC system (periplasm) | ATP [cytosol] + H2O [cytosol] + Heptosyl-glucosyl-heptosyl-heptosyl-kdo2-lipidA [cytosol] -> ADP [cytosol] + H+ [cytosol] + Phosphate [cytosol] + Heptosyl-glucosyl-heptosyl-heptosyl-kdo2-lipidA [periplasm] | several | - | WP_006300501.1 | -
LIPAabcpp: Lipid A transport via ABC system (periplasm) | ATP [cytosol] + H2O [cytosol] + KDO(2)-lipid (A) [cytosol] -> ADP [cytosol] + H+ [cytosol] + Phosphate [cytosol] + KDO(2)-lipid (A) [periplasm] | several | - | WP_006300501.1 | -
PETNT161pp: Phosphoethanolamine transferase (c-C16:1) | KDO(2)-lipid (A) + Phosphatidylethanolamine (dihexadec-9enoyl, n-C16:1) -> 1,2-Diacyl-sn-glycerol (dihexadec-9-enoyl, n-C16:1) + Phosphoethanolamine KDO(2)-lipid (A) | periplasm | - | - | -
ENLIPAtex: Phosphoethanolamine lipid A transport via vector (periplasm to extracellular) | Phosphoethanolamine KDO(2)-lipid (A) [periplasm] -> Phosphoethanolamine KDO(2)-lipid (A) [extracellular space] | several | - | - | -
PETNT181pp: Phosphoethanolamine transferase (c-C16:1) | KDO(2)-lipid (A) + Phosphatidylethanolamine (dioctadec-11-enoyl, n-C18:1) -> 1,2-Diacyl-sn-glycerol (dioctadec-11-enoyl, n-C18:1) + Phosphoethanolamine KDO(2)-lipid (A) | periplasm | - | - | -
S7PI: Sedoheptulose 7-phosphate isomerase | Sedoheptulose 7-phosphate -> D-Glycero-D-manno-heptose 7-phosphate | cytosol | 5.3.1.28 | - | -
GMHEPK: D-glycero-D-manno-heptose 7-phosphate kinase | ATP + D-Glycero-D-manno-heptose 7-phosphate -> ADP + D-Glycero-D-manno-heptose 1,7-bisphosphate + H+ | cytosol | - | WP_006299743.1 or WP_006300510.1 | -
GMHEPPA: D-glycero-D-manno-heptose 1,7-bisphosphate phosphatase | D-Glycero-D-manno-heptose 1,7-bisphosphate + H2O -> D-Glycero-D-manno-heptose 1-phosphate + Phosphate | cytosol | - | - | -
GMHEPAT: D-glycero-D-manno-hepose 1-phosphate adenyltransferase | ATP + D-Glycero-D-manno-heptose 1-phosphate + H+ -> ADP-D-glycero-D-manno-heptose + Diphosphate | cytosol | 2.7.7.70 | WP_006299743.1 or WP_006300510.1 | -
AGMHE: ADP-D-glycero-D-manno-heptose epimerase | ADP-D-glycero-D-manno-heptose -> ADP-L-glycero-D-manno-heptose | cytosol | 5.1.3.20 | - | -
UACGAMDH: UDP-N-acetylglucosamine 3-dehydrogenase, NAD-dependent | NAD+ + UDP-N-acetyl-D-glucosamine <-> H+ + NADH + UDP-2-acetamido-2-deoxy-alpha-D-ribo-hexopyranos-3-ulose | cytosol | - | WP_006301027.1 | -
UACGAMOAT: UDP-2-acetamido-2-deoxy-alpha-D-ribo-hexopyranos-3-ulose 3-aminotransferase | L-Glutamate + UDP-2-acetamido-2-deoxy-alpha-D-ribo-hexopyranos-3-ulose <-> 2-Oxoglutarate + UDP-2-N-acetylglucose-2,3-diamine | cytosol | - | WP_006300190.1 | -
UDPKAAT: UDP-4''-ketopentose:UDP-4-amino-4-deoxy-L-arabinose aminotransferase | L-Glutamate + UDP-4-keto-pyranose <-> 2-Oxoglutarate + Uridine 5''-diphospho-{beta}-4-deoxy-4-amino-L-arabinose | cytosol | 2.6.1.87 | WP_006299980.1 or WP_006300508.1 or WP_006300711.1 | -
ULA4NFT: UDP-L-Ara4N formyltransferase | 10-Formyltetrahydrofolate + Uridine 5''-diphospho-{beta}-4-deoxy-4-amino-L-arabinose -> H+ + 5,6,7,8-Tetrahydrofolate + Uridine 5''-diphospho-{beta}-4-deoxy-4-formamido-L-arabinose | cytosol | 2.1.2.13 | WP_006299976.1 or WP_006299978.1 or WP_083806769.1 | -
UDPGDC: UDP-glucuronate C-4'' decarboxylase | NAD+ + UDP-D-glucuronate -> CO2 + NADH + UDP-4-keto-pyranose | cytosol | 1.1.1.305 | WP_006299976.1 or WP_083806769.1 | -

Genes: WP_006300002.1, WP_006300501.1, WP_006299743.1, WP_006300510.1, WP_006300511.1, WP_006300503.1, WP_006300497.1, WP_006300504.1, WP_006299981.1, WP_006299779.1, WP_006300500.1, WP_006300506.1, WP_006300502.1, WP_006300493.1, WP_006301027.1, WP_006300190.1, WP_006300496.1, WP_006299976.1, WP_083806769.1, WP_006299980.1, WP_006300508.1, WP_006300711.1, WP_083806762.1, WP_006299978.1, WP_006299974.1, WP_006299979.1, WP_006301735.1